1,6-anhydro-N-acetylmuramate degradation in Gemmatimonas phototrophica

Class: Amino-sugar metabolism. Proteins placed by automatic annotation (unreviewed entries).

Member: anhydro-N-acetylmuramic acid kinase (EC 2.7.1.170). Genes: anmK (GEMMAAP_05445, A0A143BHA7)
  1,6-anhydro-N-acetyl-beta-muramate + ATP + H2O = N-acetyl-D-muramate 6-phosphate + ADP + H(+) [RHEA:24952]
